A KEGG organism pathway
Organism: Paracoccus pantotrophus (Prokaryotes > Bacteria > Alphaproteobacteria > Paracoccus)
Projected from a reference pathway through KEGG orthologs, so not all of it need apply to this organism.

Interactions and regulation (reference wiring, genes placed by orthology):
  ESD82_10435 [ompU] activates beta-Lactam antibiotics.
  beta-Lactam antibiotics inhibits ESD82_05355 [mrcA], mrdA, ESD82_12430 [ftsI] and the complex of ESD82_04970 [acrB]/ESD82_07010 [acrB]/ESD82_11040 [acrB] + ESD82_04965 [acrA]/ESD82_07015 [acrA]/ESD82_11035 [acrA] + ESD82_11070 [tolC].
  ESD82_01030 [ampC] inhibits beta-Lactam antibiotics.

Genes:
  ESD82_00965: glycoside hydrolase [K01207; EC 3.2.1.52]
  nagZ (ESD82_05630): beta-N-acetylhexosaminidase [K01207; EC 3.2.1.52]
  ESD82_01030: serine hydrolase [K01467; EC 3.5.2.6]
  ESD82_04965: efflux RND transporter periplasmic adaptor subunit [K03585]
  ESD82_07015: efflux RND transporter periplasmic adaptor subunit [K03585]
  ESD82_11035: efflux RND transporter periplasmic adaptor subunit [K03585]
  ESD82_12430: penicillin-binding protein 2 [K03587; EC 3.4.16.4]
  ESD82_05355: penicillin-binding protein 1A [K05366; EC 2.4.99.28, 3.4.16.4]
  mrdA (ESD82_04710): penicillin-binding protein 2 [K05515; EC 3.4.16.4]
  ESD82_10435: porin [K08720]
  ESD82_11070: TolC family outer membrane protein [K12340]
  ESD82_04970: efflux RND transporter permease subunit [K18138]
  ESD82_07010: multidrug efflux RND transporter permease subunit [K18138]
  ESD82_11040: multidrug efflux RND transporter permease subunit [K18138]

The pathway described above: beta-Lactam resistance - Paracoccus pantotrophus
KEGG pathway ppan01501
Class: Human Diseases > Drug resistance: antimicrobial
